Pentose and glucuronate interconversions - Rhinopithecus bieti (black snub-nosed monkey)
KEGG pathway rbb00040
Organism: Rhinopithecus bieti (black snub-nosed monkey) (Eukaryotes > Animals > Mammals > Primates)
Derived from the reference map by orthology, which does not show that the pathway is active here.
Class: Metabolism > Carbohydrate metabolism

## Glucuronate pathway (uronate pathway) (module M00014, complete in this genome)
Step 1: UDP-glucose <=> UDP-glucuronate. UDP-glucose + H2O + 2 NAD+ <=> UDP-glucuronate + 2 NADH + 2 H+ (R00286, EC 1.1.1.22). Catalysed by UDPglucose 6-dehydrogenase: UGDH (108536752).
Step 2: UDP-glucuronate <=> beta-D-Glucuronoside. UDP-glucuronate + ROH <=> UDP + beta-D-Glucuronoside (R01383, EC 2.4.1.17). Catalysed by glucuronosyltransferase: 108514800, 108514801, 108520094, 108520127, 108536925, 108536928, 108536929, UGT2A3 (108536930), 108540961, 108540985, 108540987.
Step 3: beta-D-Glucuronoside => D-Glucuronate. H2O + beta-D-Glucuronoside <=> D-Glucuronate + Alcohol (R01478, EC 3.2.1.31). Catalysed by beta-glucuronidase: GUSB (108527997); klotho: KL (108522725).
Step 4: D-Glucuronate <=> L-Gulonate. L-Gulonate + NADP+ <=> D-Glucuronate + NADPH + H+ (R01481, EC 1.1.1.2). Catalysed by alcohol dehydrogenase (NADP+): 108520216, AKR1A1 (108535599).
Step 5: L-Gulonate <=> 3-Dehydro-L-gulonate. L-Gulonate + NAD+ <=> 3-Dehydro-L-gulonate + NADH + H+ (R02640, EC 1.1.1.45). Catalysed by L-gulonate 3-dehydrogenase: CRYL1 (108519944).
Step 6: 3-Dehydro-L-gulonate <=> L-Xylulose. 3-Dehydro-L-gulonate <=> L-Xylulose + CO2 (R01905, EC 4.1.1.34). Catalysed by dehydro-L-gulonate decarboxylase: BKGD (108523163).
Step 7: L-Xylulose <=> Xylitol. Xylitol + NADP+ <=> L-Xylulose + NADPH + H+ (R01904, EC 1.1.1.10). Catalysed by L-xylulose reductase: DCXR (108534093).
Step 8: Xylitol <=> D-Xylulose. Xylitol + NAD+ <=> D-Xylulose + NADH + H+ (R01896, EC 1.1.1.14). Catalysed by L-iditol 2-dehydrogenase: SORD (108530135).
Step 9: D-Xylulose <=> D-Xylulose 5-phosphate. ATP + D-Xylulose <=> ADP + D-Xylulose 5-phosphate (R01639, EC 2.7.1.17). Catalysed by xylulokinase: XYLB (108512244).

## Further reactions
  D-Glucose 1-phosphate => UDP-glucose. UTP + D-Glucose 1-phosphate <=> Diphosphate + UDP-glucose (R00289, EC 2.7.7.9). Catalysed by UTP--glucose-1-phosphate uridylyltransferase: UGP2 (108517137), 108537055.
  Xylitol <=> D-Xylose. Xylitol + NADP+ <=> D-Xylose + NADPH + H+ (R01431, EC 1.1.1.21). Catalysed by aldehyde reductase: AKR1B1 (108515792), AKR1B10 (108539216).
  D-Xylose => D-Xylonolactone. D-Xylose + NADP+ <=> D-Xylonolactone + NADPH + H+ (R01430, EC 1.1.1.179). Catalysed by dihydrodiol dehydrogenase / D-xylose 1-dehydrogenase (NADP): DHDH (108523635).
  D-Ribulose 5-phosphate <=> D-Xylulose 5-phosphate (R01529, EC 5.1.3.1). Catalysed by ribulose-phosphate 3-epimerase: RPE (108540348).
  D-Ribulose <=> D-Ribulose 5-phosphate. ATP + D-Ribulose <=> ADP + D-Ribulose 5-phosphate (R01526, EC 2.7.1.47). Catalysed by D-ribulokinase: FGGY (108532918).
  L-Arabitol <=> L-Arabinose. L-Arabitol + NAD+ <=> L-Arabinose + NADH + H+ (R01758, EC 1.1.1.21). Catalysed by aldehyde reductase: AKR1B1, AKR1B10.
  L-Arabitol <=> L-Arabinose. L-Arabitol + NADP+ <=> L-Arabinose + NADPH + H+ (R01759, EC 1.1.1.21). Catalysed by aldehyde reductase: AKR1B1, AKR1B10.
  D-Ribitol 5-phosphate <=> CDP-ribitol. CTP + D-Ribitol 5-phosphate <=> Diphosphate + CDP-ribitol (R02921, EC 2.7.7.40). Catalysed by D-ribitol-5-phosphate cytidylyltransferase: CRPPA (108540091).

## Modules complete in this genome
  Glucuronate pathway (uronate pathway) (M00014)
